Ornithine biosynthesis

Organism: Arachis ipaensis
Source: Plant Reactome R-AIP-1119539; GO: L-ornithine biosynthetic process (GO:0006592)

Inferred computationally, by protein orthology, from the curated rice pathway; names of forms and residue numbers follow that pathway's proteins.

Parent pathway: Amino acid biosynthesis

Steps in order:

1. Conversion of NAcGlu to N-acetylglutamyl phosphate
Reaction: NAcGlu + ATP → N-acetylglutamyl-phosphate + ADP
Compartment: plastid stroma
Catalyst: Araip.E629F, acetylglutamate kinase activity (EC 2.7.2.8)
Where:
  NAcGlu = N-acetyl-L-glutamic acid
  N-acetylglutamyl-phosphate = N-acetyl-L-gamma-glutamyl phosphate
Leads to: step 2

2. Conversion of N-acetylglutamyl phosphate to N-acetyl-L-glutamate-5-semialdehyde
Reaction: N-acetylglutamyl-phosphate + NADPH → N-acetyl-L-glutamate 5-semialdehyde + NADP+ + Pi
Compartment: plastid stroma
Catalyst: Araip.M7YXX, N-acetyl-gamma-glutamyl-phosphate reductase (NADP+) activity (EC 1.2.1.38)
Where:
  N-acetyl-L-glutamate 5-semialdehyde = 2-acetamido-5-oxopentanoic acid
Leads to: step 3

3. Conversion of L-Glu to N-acetyl-L-ornithine
Reaction: L-Glu + N-acetyl-L-glutamate 5-semialdehyde → N-acetyl-L-ornithine + 2OG
Compartment: plastid stroma
Catalyst: Araip.B6F4A, aspartate-semialdehyde dehydrogenase (NADP+) activity (EC 1.2.1.11)
Where:
  L-Glu = L-glutamate(1-)
  N-acetyl-L-ornithine = N(2)-acetyl-L-ornithine
  2OG = 2-oxoglutarate(2-)
Leads to: step 4
Leads on, in another pathway, to: Synthesis of L-Ornithine catalyzed by acetyltransferase (in Arginine biosynthesis)

4. Synthesis of L-Ornithine catalyzed by deacetylase
Reaction: N-acetyl-L-ornithine + H2O → L-Orn + CH3COO-
Compartment: plastid stroma
Catalyst: Araip.BK8GH, acetylornithine deacetylase activity (EC 3.5.1.16)
Where:
  L-Orn = L-ornithinium(1+)
  CH3COO- = acetic acid
Leads on, in another pathway, to: ornithine carbamoyltransferase (in Proline biosynthesis V (from arginine)); Conversion of L-Ornithine to L-citrulline (in Arginine biosynthesis); ornithine carbamoyltransferase (L-ornithine to L-citrulline) (in Citrulline biosynthesis)

Members (4): Araip.B6F4A, Araip.BK8GH, Araip.E629F, Araip.M7YXX